A KEGG organism pathway
Organism: Acinetobacter schindleri (Prokaryotes > Bacteria > other Gammaproteobacteria > Acinetobacter)
The steps and any description are KEGG's general ones. This genome's genes are matched to them by orthology.
Only part of this genome's gene assignments is listed here.

[Reactions]
  L-Methionine => S-Adenosyl-L-methionine. Orthophosphate + Diphosphate + S-Adenosyl-L-methionine <=> ATP + L-Methionine + H2O (R00177, EC 2.5.1.6). Catalysed by S-adenosylmethionine synthetase: metK (AsACE_CH01145).
  3-Dehydroshikimate => 3,5-Dehydroshikimate. 3-Dehydroshikimate + NADP+ <=> 3,5-Dehydroshikimate + NADPH + H+ (R12885, EC 1.1.1.25). Catalysed by shikimate dehydrogenase: aroE (AsACE_CH02534).

The pathway described above: Biosynthesis of various plant secondary metabolites - Acinetobacter schindleri
KEGG pathway asj00999
Class: Metabolism > Biosynthesis of other secondary metabolites
